AGORA2 Campylobacter ureolyticus CIT007: genome-scale metabolic model of Campylobacter ureolyticus CIT007 (version 2.01)
AGORA2 reconstructs the metabolism of human-associated microbes: drafts from KBase/ModelSEED refined with the DEMETER pipeline (Heinken et al. 2023, PMID 36658342).

The model has 902 reactions, 877 metabolites and 398 genes. Metabolites by compartment: cytosol 711, extracellular space 83, periplasm 83.

Subsystems (reactions, genes):
- Transport, periplasmatic: 166, 0
- Fatty acid synthesis: 102, 7
- Glycerophospholipid metabolism: 94, 9
- Exchange/demand reaction: 89, 104
- Nucleotide interconversion: 37, 14
- Lipopolysaccharide biosynthesis: 30, 16
- Cell wall biosynthesis: 22, 18
- Folate metabolism: 20, 11
- Valine, leucine, and isoleucine metabolism: 19, 9
- Peptide metabolism: 18, 5
- Citric acid cycle: 14, 14
- Ubiquinone and other terpenoid-quinone biosynthesis: 13, 0
- Terpenoid backbone biosynthesis: 13, 6
- Arginine and proline metabolism: 12, 14
- Methionine and cysteine metabolism: 12, 8
- Reactions with no subsystem: 12, 5
- Glycolysis/gluconeogenesis: 12, 10
- Purine synthesis: 11, 11
- Glycine, serine, alanine, and threonine metabolism: 11, 12
- CoA synthesis: 10, 8
- Vitamin B2 metabolism: 10, 8
- Pyrimidine synthesis: 10, 11
- Histidine metabolism: 10, 8
- Phenylalanine metabolism: 10, 9
- NAD metabolism: 10, 6
- Vitamin B12 metabolism: 9, 1
- Heme synthesis: 9, 8
- Thiamine metabolism: 8, 11
- Tryptophan metabolism: 8, 5
- Purine catabolism: 7, 3
- Pyruvate metabolism: 7, 8
- Alanine and aspartate metabolism: 7, 8
- Pentose phosphate pathway: 7, 6
- Urea cycle: 6, 5
- Lysine metabolism: 6, 5
- Aminosugar metabolism: 5, 5
- Vitamin B6 metabolism: 4, 4
- Glyoxylate and dicarboxylate metabolism: 4, 5
- Propanoate metabolism: 3, 3
- Nucleotide salvage pathway: 3, 3
- Biotin metabolism: 3, 4
- Tetrahydrobiopterin metabolism: 3, 2
- Cholesterol metabolism: 3, 2
- Tyrosine metabolism: 3, 5
- Unassigned: 3, 2
- Aminobenzoate degradation: 2, 2
- Fatty acid oxidation: 2, 3
- Glutamate metabolism: 2, 2
- Glutathione metabolism: 2, 5
- Fructose and mannose metabolism: 2, 2
- Nucleotide sugar metabolism: 2, 0
- Galactose metabolism: 2, 2
- tRNA Charging: 2, 2
- ROS detoxification: 2, 3
- Pentose and glucuronate interconversions: 1, 1
- Beta-alanine metabolism: 1, 1
- Transport, extracellular: 1, 0
- Miscellaneous: 1, 1
- Pyrimidine catabolism: 1, 1
- Oxidative phosphorylation: 1, 1
- Others: 1, 1
- Selenoamino acid metabolism: 1, 1
- Sulfur metabolism: 1, 2